Pathway: Aminoacyl-tRNA biosynthesis - Lactococcus cremoris subsp. cremoris KW2
KEGG pathway llw00970
Organism: Lactococcus cremoris subsp. cremoris KW2 (Prokaryotes > Bacteria > Bacilli > Lactococcus)
Derived from the reference map by orthology, which does not show that the pathway is active here.
Class: Genetic Information Processing > Translation

Reactions
L-Tyrosine => L-Tyrosyl-tRNA(Tyr). ATP + L-Tyrosine + tRNA(Tyr) <=> AMP + Diphosphate + L-Tyrosyl-tRNA(Tyr) (R02918, EC 6.1.1.1). Catalysed by tyrosyl-tRNA synthetase: tyrS (kw2_0384).
L-Alanine => L-Alanyl-tRNA. ATP + L-Alanine + tRNA(Ala) <=> AMP + Diphosphate + L-Alanyl-tRNA (R03038, EC 6.1.1.7). Catalysed by alanyl-tRNA synthetase: alaS (kw2_1701).
L-Arginine => L-Arginyl-tRNA(Arg). ATP + L-Arginine + tRNA(Arg) <=> AMP + Diphosphate + L-Arginyl-tRNA(Arg) (R03646, EC 6.1.1.19). Catalysed by arginyl-tRNA synthetase: argS (kw2_2090).
L-Asparagine => L-Asparaginyl-tRNA(Asn). ATP + L-Asparagine + tRNA(Asn) <=> AMP + Diphosphate + L-Asparaginyl-tRNA(Asn) (R03648, EC 6.1.1.22). Catalysed by asparaginyl-tRNA synthetase: asnS (kw2_1887).
L-Asparaginyl-tRNA(Asn) => L-Aspartyl-tRNA(Asn). L-Asparaginyl-tRNA(Asn) + L-Glutamate + Orthophosphate + ADP <=> L-Aspartyl-tRNA(Asn) + L-Glutamine + ATP + H2O (R04212, EC 6.3.5.6). Catalysed by aspartyl-tRNA(Asn)/glutamyl-tRNA(Gln) amidotransferase subunit A: gatA (kw2_0156); aspartyl-tRNA(Asn)/glutamyl-tRNA(Gln) amidotransferase subunit B: gatB (kw2_0158); aspartyl-tRNA(Asn)/glutamyl-tRNA(Gln) amidotransferase subunit C: gatC (kw2_0155).
L-Cysteine => L-Cysteinyl-tRNA(Cys). ATP + L-Cysteine + tRNA(Cys) <=> AMP + Diphosphate + L-Cysteinyl-tRNA(Cys) (R03650, EC 6.1.1.16). Catalysed by cysteinyl-tRNA synthetase: cysS (kw2_1908).
L-Glutamate => L-Glutamyl-tRNA(Gln). ATP + L-Glutamate + tRNA(Gln) <=> AMP + Diphosphate + L-Glutamyl-tRNA(Gln) (R03651, EC 6.1.1.24). Catalysed by nondiscriminating glutamyl-tRNA synthetase: gltX (kw2_2110).
Glutaminyl-tRNA => L-Glutamyl-tRNA(Gln). Glutaminyl-tRNA + L-Glutamate + Orthophosphate + ADP <=> L-Glutamyl-tRNA(Gln) + L-Glutamine + ATP + H2O (R03905, EC 6.3.5.7). Catalysed by aspartyl-tRNA(Asn)/glutamyl-tRNA(Gln) amidotransferase subunit A: gatA; aspartyl-tRNA(Asn)/glutamyl-tRNA(Gln) amidotransferase subunit B: gatB; aspartyl-tRNA(Asn)/glutamyl-tRNA(Gln) amidotransferase subunit C: gatC.
Glycine => Glycyl-tRNA(Gly). ATP + Glycine + tRNA(Gly) <=> AMP + Diphosphate + Glycyl-tRNA(Gly) (R03654, EC 6.1.1.14). Catalysed by glycyl-tRNA synthetase alpha chain: glyQ (kw2_1040); glycyl-tRNA synthetase beta chain: glyS (kw2_1041).
L-Histidine => L-Histidyl-tRNA(His). ATP + L-Histidine + tRNA(His) <=> AMP + Diphosphate + L-Histidyl-tRNA(His) (R03655, EC 6.1.1.21). Catalysed by histidyl-tRNA synthetase: hisS (kw2_2020).
L-Isoleucine => L-Isoleucyl-tRNA(Ile). ATP + L-Isoleucine + tRNA(Ile) <=> AMP + Diphosphate + L-Isoleucyl-tRNA(Ile) (R03656, EC 6.1.1.5). Catalysed by isoleucyl-tRNA synthetase: ileS (kw2_1920).
L-Leucine => L-Leucyl-tRNA. ATP + L-Leucine + tRNA(Leu) <=> AMP + Diphosphate + L-Leucyl-tRNA (R03657, EC 6.1.1.4). Catalysed by leucyl-tRNA synthetase: leuS (kw2_0765).
L-Lysine => L-Lysyl-tRNA. ATP + L-Lysine + tRNA(Lys) <=> AMP + Diphosphate + L-Lysyl-tRNA (R03658, EC 6.1.1.6). Catalysed by lysyl-tRNA synthetase, class II: lysS (kw2_0372).
L-Methionine => L-Methionyl-tRNA. ATP + L-Methionine + tRNA(Met) <=> AMP + Diphosphate + L-Methionyl-tRNA (R03659, EC 6.1.1.10). Catalysed by methionyl-tRNA synthetase: metG (kw2_0742).
L-Methionyl-tRNA + 10-Formyltetrahydrofolate <=> Tetrahydrofolate + N-Formylmethionyl-tRNA (R03940, EC 2.1.2.9). Catalysed by methionyl-tRNA formyltransferase: fmt (kw2_1951).
L-Phenylalanine => L-Phenylalanyl-tRNA(Phe). ATP + L-Phenylalanine + tRNA(Phe) <=> AMP + Diphosphate + L-Phenylalanyl-tRNA(Phe) (R03660, EC 6.1.1.20). Catalysed by phenylalanyl-tRNA synthetase alpha chain: pheS (kw2_2001); phenylalanyl-tRNA synthetase beta chain: pheT (kw2_2000).
L-Proline => L-Prolyl-tRNA(Pro). ATP + L-Proline + tRNA(Pro) <=> AMP + Diphosphate + L-Prolyl-tRNA(Pro) (R03661, EC 6.1.1.15). Catalysed by prolyl-tRNA synthetase: proS (kw2_2189).
L-Serine => L-Seryl-tRNA(Ser). ATP + L-Serine + tRNA(Ser) <=> AMP + Diphosphate + L-Seryl-tRNA(Ser) (R03662, EC 6.1.1.11). Catalysed by seryl-tRNA synthetase: serS (kw2_1682).
L-Threonine => L-Threonyl-tRNA(Thr). ATP + L-Threonine + tRNA(Thr) <=> AMP + Diphosphate + L-Threonyl-tRNA(Thr) (R03663, EC 6.1.1.3). Catalysed by threonyl-tRNA synthetase: thrS (kw2_1981).
L-Tryptophan => L-Tryptophanyl-tRNA(Trp). ATP + L-Tryptophan + tRNA(Trp) <=> AMP + Diphosphate + L-Tryptophanyl-tRNA(Trp) (R03664, EC 6.1.1.2). Catalysed by tryptophanyl-tRNA synthetase: trpS (kw2_0054).
L-Valine => L-Valyl-tRNA(Val). ATP + L-Valine + tRNA(Val) <=> AMP + Diphosphate + L-Valyl-tRNA(Val) (R03665, EC 6.1.1.9). Catalysed by valyl-tRNA synthetase: valS (kw2_2235).
L-Aspartate => L-Aspartyl-tRNA(Asp). tRNA(Asp) + L-Aspartate + ATP <=> L-Aspartyl-tRNA(Asp) + Diphosphate + AMP (R05577, EC 6.1.1.12). Catalysed by aspartyl-tRNA synthetase: aspS (kw2_2018).
L-Glutamate => L-Glutamyl-tRNA(Glu). tRNA(Glu) + L-Glutamate + ATP <=> L-Glutamyl-tRNA(Glu) + Diphosphate + AMP (R05578, EC 6.1.1.24). Catalysed by nondiscriminating glutamyl-tRNA synthetase: gltX.
L-Serine => L-Seryl-tRNA(Sec). ATP + L-Serine + tRNA(Sec) <=> AMP + Diphosphate + L-Seryl-tRNA(Sec) (R08218, EC 6.1.1.11). Catalysed by seryl-tRNA synthetase: serS.

Other genes on the map
kw2_0027: tRNA-Asn [K14220]
kw2_0423: tRNA Cys [K14222]
kw2_2326: tRNA His [K14226]
kw2_2327: tRNA Trp [K14235]
kw2_2328: tRNA Tyr [K14236]
